Valine, leucine and isoleucine biosynthesis - Chenopodium album (lamb's quarters)
KEGG pathway calb00290
Organism: Chenopodium album (lamb's quarters)
Genes are placed on KEGG's reference pathway by orthology. The organism may not use every step.
Only part of this genome's gene assignments is listed here.
Class: Metabolism > Amino acid metabolism

Reactions:
* L-Threonine => 2-Oxobutanoate. L-Threonine <=> 2-Oxobutanoate + Ammonia (R00996, EC 4.3.1.19). Catalysed by threonine dehydratase: LOC145570524 (145570524), LOC145618640 (145618640), LOC145623834 (145623834).

Modules complete in this genome:
* Isoleucine biosynthesis, threonine => 2-oxobutanoate => isoleucine (M00570)
